One subsystem of EMBL GEMs Actinomadura mexicana DSM 44485, a genome-scale metabolic model of Actinomadura mexicana DSM 44485: 4 reactions and 8 genes.
The model file names no subsystems; reactions are grouped by the subsystem or pathway that their identifiers have in BiGG, VMH, KEGG or MetaCyc, so a group may be only a fragment of its pathway.

1. Betaine-aldehyde dehydrogenase, EC 1.2.1.8
   Betaine aldehyde + H2O + Nicotinamide adenine dinucleotide -> Glycine betaine + 2 H+ + Nicotinamide adenine dinucleotide - reduced  (cytosol)
   Genes: WP_089310410.1 or WP_089310414.1 or WP_089311171.1 or WP_089311916.1 or WP_089316117.1

2. L-cysteine, EC 4.2.1.22
   Hydrogen sulfide + L-Serine -> L-Cysteine + H2O  (cytosol)
   Genes: WP_089315850.1

3. Glycine-cleavage complex, EC 1.4.4.2
   Glycine + H+ + Lipoylprotein -> CO2 + S Aminomethyldihydrolipoylprotein  (cytosol)
   Genes: WP_089315640.1

4. SER AL, EC 4.3.1.19
   L-Serine -> H+ + Pyruvate + Ammonia  (cytosol)
   Genes: WP_089315510.1

Genes: WP_089310410.1, WP_089310414.1, WP_089311171.1, WP_089311916.1, WP_089316117.1, WP_089315850.1, WP_089315640.1, WP_089315510.1

Subsystem: Glycine, serine and threonine metabolism